UDP-alpha-D-glucuronate biosynthesis in Anaerobacterium chartisolvens

Class: Nucleotide-sugar biosynthesis. Proteins placed by automatic annotation (unreviewed entries).

Sub-pathway: UDP-alpha-D-glucuronate from UDP-alpha-D-glucose
Step 1 of 1: UDP-glucose 6-dehydrogenase (EC 1.1.1.22). Genes: DFR58_13815 (A0A369AID1), DFR58_12129 (A0A369ATW5)
  UDP-alpha-D-glucose + 2 NAD(+) + H2O = UDP-alpha-D-glucuronate + 2 NADH + 3 H(+) [RHEA:23596]
